Organism: Citrobacter freundii UCI 31
Category: Metabolite Pathway / Metabolic
Propagated by homology from SMP0000906

## Description
The synthesis of amino sugars and nucleotide sugars starts with the phosphorylation of N-Acetylmuramic acid (MurNac) through its transport from the periplasmic space to the cytoplasm. Once in the cytoplasm, MurNac and water undergo a reversible reaction through a N-acetylmuramic acid 6-phosphate etherase, producing a D-lactic acid and N-Acetyl-D-Glucosamine 6-phosphate. This latter compound can also be introduced into the cytoplasm through a phosphorylating PTS permase in the inner membrane that allows for the transport of N-Acetyl-D-glucosamine from the periplasmic space. N-Acetyl-D-Glucosamine 6-phosphate can also be obtained from chitin dependent reactions. Chitin is hydrated through a bifunctional chitinase to produce chitobiose. This in turn gets hydrated by a beta-hexosaminidase to produce N-acetyl-D-glucosamine. The latter undergoes an atp dependent phosphorylation leading to the production of N-Acetyl-D-Glucosamine 6-phosphate. N-Acetyl-D-Glucosamine 6-phosphate is then be deacetylated in order to produce Glucosamine 6-phosphate through a N-acetylglucosamine-6-phosphate deacetylase. This compound can either be isomerized or deaminated into Beta-D-fructofuranose 6-phosphate through a glucosamine-fructose-6-phosphate aminotransferase and a glucosamine-6-phosphate deaminase respectively. Glucosamine 6-phosphate undergoes a reversible reaction to glucosamine 1 phosphate through a phosphoglucosamine mutase. This compound is then acetylated through a bifunctional protein glmU to produce a N-Acetyl glucosamine 1-phosphate. N-Acetyl glucosamine 1-phosphate enters the nucleotide sugar synthesis by reacting with UTP and hydrogen ion through a bifunctional protein glmU releasing pyrophosphate and a Uridine diphosphate-N-acetylglucosamine.This compound can either be isomerized into a UDP-N-acetyl-D-mannosamine or undergo a reaction with phosphoenolpyruvic acid through UDP-N-acetylglucosamine 1-carboxyvinyltransferase releasing a phosphate and a UDP-N-Acetyl-alpha-D-glucosamine-enolpyruvate. UDP-N-acetyl-D-mannosamine undergoes a NAD dependent dehydrogenation through a UDP-N-acetyl-D-mannosamine dehydrogenase, releasing NADH, a hydrogen ion and a UDP-N-Acetyl-alpha-D-mannosaminuronate, This compound is then used in the production of enterobacterial common antigens. UDP-N-Acetyl-alpha-D-glucosamine-enolpyruvate is reduced through a NADPH dependent UDP-N-acetylenolpyruvoylglucosamine reductase, releasing a NADP and a UDP-N-acetyl-alpha-D-muramate. This compound is involved in the D-glutamine and D-glutamate metabolism.

## Proteins
 5'-methylthioadenosine/S-adenosylhomocysteine nucleosidase; Multifunctional CCA protein; D-methionine transport system permease protein metI

## Genes in the diagram
CIT292_09244, narH, mtnN, speG, cca, metI, CIT292_10491, CIT292_07364

## Compounds and other labels in the diagram
5'-S-methyl-5'-thioadenosine; 5-Methylthioribose; Acetyl-CoA; Adenine; Adenosine diphosphate; Adenosine triphosphate; Carbon dioxide; Coenzyme A; Hydrogen Ion; L-Methionine; Magnesium; N8-Acetylspermidine; Nitrate; Phosphate; Protein; Putrescine; Pyrophosphate; Pyruvic acid; S-Adenosylmethioninamine; S-Adenosylmethionine; Spermidine; Water

## Reactions among these elements
1. 5'-S-methyl-5'-thioadenosine + Water => 5-Methylthioribose + Adenine; catalysed by 5'-methylthioadenosine/S-adenosylhomocysteine nucleosidase

Pathway: Amino Sugar and Nucleotide Sugar Metabolism II (SMP0439051)